NAD Metabolism in Halanaerobium saccharolyticum subsp saccharolyticum DSM 6643 type strain DSM 6643
Subsystem of EMBL GEMs Halanaerobium saccharolyticum subsp saccharolyticum DSM 6643 type strain DSM 6643, a genome-scale metabolic model of Halanaerobium saccharolyticum subsp saccharolyticum DSM 6643 type strain DSM 6643. It holds 5 reactions and 6 genes.
The model file names no subsystems; reactions are grouped by the subsystem or pathway that their identifiers have in BiGG, VMH, KEGG or MetaCyc, so a group may be only a fragment of its pathway.

1. Nicotinate-mononucleotide adenylyltransferase (NADS2), EC 6.3.5.1
   ATP + Deamino-NAD+ + L-Glutamine + H2O → AMP + L-Glutamate + H+ + NAD+ + Diphosphate  (cytosol)
   Genes: WP_005487849.1

2. Nicotinamide ribonucleotide phosphohydrolase (NMNHYD), EC 3.1.3.5
   H2O + NMN → Phosphate + N Ribosylnicotinamide C11H15N2O5  (cytosol)
   Genes: WP_005489115.1 or WP_005490355.1 or WP_040477521.1

3. Purine nucleoside phosphorylase (PNP), EC 2.4.2.1
   Phosphate + N Ribosylnicotinamide C11H15N2O5 ⇌ H+ + Nicotinamide + Alpha-D-Ribose 1-phosphate  (cytosol)
   Genes: WP_005487685.1 or WP_005488650.1

4. Nicotinate D-ribonucleotide synthase (ATP) (NICRNS), EC 2.7.1.173
   ATP + Nicotinate D-ribonucleoside → ADP + H+ + Nicotinate D-ribonucleotide  (cytosol)
   Genes: WP_005490355.1 or WP_040477521.1

5. 5'-nucleotidase (NT5C), EC 3.1.3.5
   H2O + Nicotinate D-ribonucleotide → Phosphate + Nicotinate D-ribonucleoside  (cytosol)
   Genes: WP_005489115.1

Genes: WP_005487849.1, WP_005490355.1, WP_040477521.1, WP_005489115.1, WP_005487685.1, WP_005488650.1